# Tgfbi
Organism: Mus musculus (translated from human by orthology)
Identifier: P82198
Protein name: Transforming growth factor-beta-induced protein ig-h3

Regulation collected from pathway and interaction resources:
1. Signalling regulators without a cited paper, each activates Tgfbi: Tgfb1 [Wang]
2. Ar (Androgen receptor) regulates transcription of Tgfbi [HTRIdb; PMID 20610535]
3. Klf10 (Krueppel-like factor 10) induces transcription of Tgfbi [SIGNOR; PMID 18359287]
4. Rb1 (Retinoblastoma-associated protein) induces transcription of Tgfbi [TRRUST; PMID 7680889]
5. Binding partners, no direction known: Col1a1 [HINT, HPRD, SPIKE; PMID 11867580, 12034705, 16189514]; Col1a2 [HINT, HPRD; PMID 11867580, 12034705]; Col2a1 [HPRD, SPIKE; PMID 9061001, 16189514]; Tgfbi [HINT, IntAct; PMID 28988748, 31197037, 34097874, 36997596]